L-leucine biosynthesis in candidate division MSBL1 archaeon SCGC-AAA261C02

Class: Amino-acid biosynthesis. Proteins placed by automatic annotation (unreviewed entries).

Sub-pathway: L-leucine from 3-methyl-2-oxobutanoate
Step 2 of 4: 3-isopropylmalate dehydratase (EC 4.2.1.33). Genes: leuD (AKJ42_03390, A0A133UYM6)
  (2R,3S)-3-isopropylmalate = (2S)-2-isopropylmalate [RHEA:32287]
Step 4 of 4: branched-chain-amino-acid transaminase (EC 2.6.1.42). Genes: ilvE (AKJ42_02850, A0A133UZJ2)
  L-isoleucine + 2-oxoglutarate = (S)-3-methyl-2-oxopentanoate + L-glutamate [RHEA:24801]
  L-leucine + 2-oxoglutarate = 4-methyl-2-oxopentanoate + L-glutamate [RHEA:18321]
  L-valine + 2-oxoglutarate = 3-methyl-2-oxobutanoate + L-glutamate [RHEA:24813]
